Dafachronic acid biosynthesis in Plutella xylostella

Class: Steroid hormone biosynthesis. Proteins placed by automatic annotation (unreviewed entries).

Member: cholesterol 7-desaturase (EC 1.14.19.21). Genes: A0A4Y5PW36
  cholesterol + NADPH + O2 + H(+) = 7-dehydrocholesterol + NADP(+) + 2 H2O [RHEA:45024]
  cholesterol + NADH + O2 + H(+) = 7-dehydrocholesterol + NAD(+) + 2 H2O [RHEA:51644]
